Isopentenyl diphosphate biosynthesis via DXP pathway in Streptomyces griseoruber

Class: Isoprenoid biosynthesis. Proteins placed by automatic annotation (unreviewed entries).

Sub-pathway: isopentenyl diphosphate from 1-deoxy-D-xylulose 5-phosphate
Step 1 of 6: 1-deoxy-D-xylulose-5-phosphate reductoisomerase (EC 1.1.1.267). Genes: dxr (AQJ64_28765, A0A101ST69)
  2-C-methyl-D-erythritol 4-phosphate + NADP(+) = 1-deoxy-D-xylulose 5-phosphate + NADPH + H(+) [RHEA:13717]
Step 2 of 6: 2-C-methyl-D-erythritol 4-phosphate cytidylyltransferase (EC 2.7.7.60). Genes: ispD (AQJ64_33365, A0A117R903), ispD (AQJ64_26410, A0A117RAF9)
  2-C-methyl-D-erythritol 4-phosphate + CTP + H(+) = 4-CDP-2-C-methyl-D-erythritol + diphosphate [RHEA:13429]
Step 3 of 6: 4-(cytidine 5'-diphospho)-2-C-methyl-D-erythritol kinase (EC 2.7.1.148). Genes: ispE (AQJ64_31175, A0A101SQS8)
  4-CDP-2-C-methyl-D-erythritol + ATP = 4-CDP-2-C-methyl-D-erythritol 2-phosphate + ADP + H(+) [RHEA:18437]
Step 4 of 6: 2-C-methyl-D-erythritol 2,4-cyclodiphosphate synthase (EC 4.6.1.12). Genes: ispF (AQJ64_26415, A0A124I297)
  4-CDP-2-C-methyl-D-erythritol 2-phosphate = 2-C-methyl-D-erythritol 2,4-cyclic diphosphate + CMP [RHEA:23864]
Step 6 of 6: 4-hydroxy-3-methylbut-2-enyl diphosphate reductase (EC 1.17.7.4). Genes: ispH (AQJ64_13550, A0A101T2S6)
  dimethylallyl diphosphate + 2 oxidized [2Fe-2S]-[ferredoxin] + H2O = (2E)-4-hydroxy-3-methylbut-2-enyl diphosphate + 2 reduced [2Fe-2S]-[ferredoxin] + 2 H(+) [RHEA:24825]
  isopentenyl diphosphate + 2 oxidized [2Fe-2S]-[ferredoxin] + H2O = (2E)-4-hydroxy-3-methylbut-2-enyl diphosphate + 2 reduced [2Fe-2S]-[ferredoxin] + 2 H(+) [RHEA:24488]
